Two-component system - Caldicellulosiruptor acetigenus 6A
KEGG pathway clc02020
Organism: Caldicellulosiruptor acetigenus 6A (Prokaryotes > Bacteria > other Bacillota > Caldicellulosiruptor)
Derived from the reference map by orthology, which does not show that the pathway is active here.
Class: Environmental Information Processing > Signal transduction

Interactions and regulation (reference wiring, genes placed by orthology)
Orthophosphate is linked to Calla_0856 [phoR] (relation type not given).
Calla_0856 [phoR] activates Calla_0857 [phoB1]/Calla_1163 [phoB1] by phosphorylation.
Calla_0857 [phoB1]/Calla_1163 [phoB1] induces expression of Calla_2479 [ALP].
Calla_2320 [vicK] activates Calla_2321 [vicR] by phosphorylation.
The complex of Calla_1931 [cheA]/Calla_1434 [cheA] + Calla_0019 [mcp]/Calla_2141 [mcp] + Calla_1930 [cheW]/Calla_1433 [cheW]/Calla_1874 [cheW] activates Calla_1941 [cheY]/Calla_2180 [cheY]/Calla_1435 [cheY] and Calla_2086 [cheB]/Calla_1311 [cheB] by phosphorylation.
Calla_2086 [cheB]/Calla_1311 [cheB] inhibits Calla_0019 [mcp]/Calla_2141 [mcp] by demethylation.
Calla_1280 [cheR] activates Calla_0019 [mcp]/Calla_2141 [mcp] by methylation.
Calla_2095 [arlS] activates Calla_2096 [arlR] by phosphorylation.
Calla_0358 [yesM] group (Calla_0358 [yesM], Calla_0272 [yesM], Calla_1261 [yesM], Calla_1846 [yesM]) activates Calla_0021 [yesN] group (Calla_0021 [yesN], Calla_0359 [yesN], Calla_0273 [yesN], Calla_1845 [yesN], Calla_1260 [yesN], Calla_1251 [yesN], Calla_0091 [yesN]) by phosphorylation.
Calla_1090 [flgM] inhibits Calla_1926 [fliA].

Genes
Calla_0856: integral membrane sensor signal transduction histidine kinase [K07636; EC 2.7.13.3]
Calla_0857: two component transcriptional regulator, winged helix family [K07658]
Calla_1163: two component transcriptional regulator, winged helix family [K07658]
Calla_2479: Alkaline phosphatase [K01077; EC 3.1.3.1]
Calla_0574: phosphate binding protein [K02040]
Calla_2478: phosphate binding protein [K02040]
Calla_0824: peptidase S1 and S6 chymotrypsin/Hap [K04771; EC 3.4.21.107]
Calla_1424: peptidase S1 and S6 chymotrypsin/Hap [K04771; EC 3.4.21.107]
Calla_1080: flagellin domain protein [K02406]
Calla_1926: RNA polymerase, sigma 28 subunit, FliA/WhiG [K02405]
Calla_0490: MotA/TolQ/ExbB proton channel [K02556]
Calla_2103: two component transcriptional regulator, winged helix family [K07775]
Calla_2320: multi-sensor signal transduction histidine kinase [K07652; EC 2.7.13.3]
Calla_2321: two component transcriptional regulator, winged helix family [K07668]
Calla_0001: Chromosomal replication initiator protein dnaA [K02313]
Calla_2095: integral membrane sensor signal transduction histidine kinase [K18940; EC 2.7.13.3]
Calla_2096: two component transcriptional regulator, winged helix family [K18941]
Calla_0725: sporulation transcriptional activator Spo0A [K07699]
Calla_0479: malic protein NAD-binding [K00027; EC 1.1.1.38]
Calla_0032: ABC transporter related protein [K09697; EC 7.2.2.4]
Calla_0031: abc-type na+ efflux pump permease component-like protein [K09696]
Calla_1082: carbon storage regulator, CsrA [K03563]
Calla_1197: nitrogen regulatory protein P-II [K04751]
Calla_1857: nitrogen regulatory protein P-II [K04751]
Calla_1755: glutamine synthetase, type I [K01915; EC 6.3.1.2]
Calla_1516: hypothetical protein [K02650]
Calla_1517: hypothetical protein [K02650]
Calla_1280: MCP methyltransferase, CheR-type [K00575; EC 2.1.1.80]
Calla_0019: methyl-accepting chemotaxis sensory transducer [K03406]
Calla_2141: methyl-accepting chemotaxis sensory transducer [K03406]
Calla_1930: CheW protein [K03408]
Calla_1433: CheW protein [K03408]
Calla_1874: CheW protein [K03408]
Calla_1931: CheA signal transduction histidine kinase [K03407; EC 2.7.13.3]
Calla_1434: CheA signal transduction histidine kinase [K03407; EC 2.7.13.3]
Calla_1941: response regulator receiver protein [K03413]
Calla_2180: response regulator receiver protein [K03413]
Calla_1435: response regulator receiver protein [K03413]
Calla_2086: response regulator receiver modulated CheB methylesterase [K03412; EC 3.1.1.61, 3.5.1.44]
Calla_1311: response regulator receiver modulated CheB methylesterase [K03412; EC 3.1.1.61, 3.5.1.44]
Calla_0358: integral membrane sensor signal transduction histidine kinase [K07718; EC 2.7.13.3]
Calla_0272: integral membrane sensor signal transduction histidine kinase [K07718; EC 2.7.13.3]
Calla_1261: integral membrane sensor signal transduction histidine kinase [K07718; EC 2.7.13.3]
Calla_1846: integral membrane sensor signal transduction histidine kinase [K07718; EC 2.7.13.3]
Calla_0021: two component transcriptional regulator, AraC family [K07720]
Calla_0359: two component transcriptional regulator, AraC family [K07720]
Calla_0273: two component transcriptional regulator, AraC family [K07720]
Calla_1845: two component transcriptional regulator, AraC family [K07720]
Calla_1260: two component transcriptional regulator, AraC family [K07720]
Calla_1251: transcriptional regulator, AraC family [K07720]
Calla_0091: transcriptional regulator, AraC family [K07720]
Calla_1580: UDP-N-acetylglucosamine 2-epimerase [K01791; EC 5.1.3.14]
Calla_0015: glycoside hydrolase family 48 [K01179; EC 3.2.1.4]
Calla_0018: glycoside hydrolase family 9 [K01179; EC 3.2.1.4]
Calla_2118: glycoside hydrolase family 5 [K01179; EC 3.2.1.4]
Calla_0352: glycoside hydrolase family 5 [K01179; EC 3.2.1.4]
Calla_2385: glycoside hydrolase family 9 [K01179; EC 3.2.1.4]
Calla_1090: flagellar biosynthesis anti-sigma factor protein FlgM [K02398]
